LPS core biosynthesis in Phaeocystidibacter luteus

Class: Bacterial outer membrane biogenesis. Proteins placed by automatic annotation (unreviewed entries).

Member: lipid IVA 3-deoxy-D-manno-octulosonic acid transferase (EC 2.4.99.12). Genes: F8C67_06950 (A0A6N6RHS5)
  lipid IVA (E. coli) + CMP-3-deoxy-beta-D-manno-octulosonate = alpha-Kdo-(2->6)-lipid IVA (E. coli) + CMP + H(+) [RHEA:28066]
